Organism: Homo sapiens
Evidence: text mining, prediction, high-throughput screens or automatic expansion of pathway diagrams; not curated as such by hand

Text-mined or predicted regulation:
1. TCF7L2 (Transcription factor 7-like 2) induces transcription of [this gene product] [TFactS, DoRothEA confidence D; PMID 12782598, 14660579]
2. ESR1 (Estrogen receptor) regulates transcription of [this gene product] [HTRIdb, PAZAR, DoRothEA confidence D; PMID 18414489]
3. TCF4 (Transcription factor 4) represses transcription of [this gene product] [GEREDB; PMID 14660579]
4. Transcription factors without a cited paper, each regulates transcription of [this gene product]: CEBPA, CTCF, E2F1, E2F4, EGR1, FOS, FOXA1, GATA3, STAT1, TFAP2C [PAZAR, DoRothEA confidence D]; MAFK, RAD21 [ENCODE-proximal]; NFKB1 [IntAct, DoRothEA confidence D]; SMAD1 [RegNetwork, TRED, DoRothEA confidence D]

Target: BAMBI
Identifier: Q13145
Protein name: BMP and activin membrane-bound inhibitor homolog